MapMan bin: Cytoskeleton organisation > microfilament network > myosin microfilament-based motor protein activities > myosin receptor (MyoB)
Species: Glycine max
Database: MapMan bin assignment (PLAZA 5.0)
Identifier: 20.2.4.3
Parent bin: Cytoskeleton organisation > microfilament network > myosin microfilament-based motor protein activities

Genes assigned to this bin (11):
LOC100793806 LOC100812001 LOC100819174 LOC100796290 LOC100817859 LOC100801648 LOC100794710 LOC102660057 LOC102662107 LOC100800595 LOC100809307
